Murein Recycling in Sulfurihydrogenibium subterraneum DSM 15120
Subsystem of EMBL GEMs Sulfurihydrogenibium subterraneum DSM 15120, a genome-scale metabolic model of Sulfurihydrogenibium subterraneum DSM 15120. It holds 10 reactions and 10 genes.
The model file names no subsystems; reactions are grouped by the subsystem or pathway that their identifiers have in BiGG, VMH, KEGG or MetaCyc, so a group may be only a fragment of its pathway.

- H2O + Two disacharide linked murein units, pentapeptide crosslinked tetrapeptide (A2pm->D-ala) (middle of chain) -> Two linked disacharide pentapeptide and tetrapeptide murein units (uncrosslinked, middle of chain) in the periplasm. Murein D,D-endopeptidase (murein5px4p) (periplasm), encoded by WP_028950108.1.
- H2O + Three disacharide linked murein units (tetrapeptide crosslinked tetrapeptide (A2pm->D-ala) & tetrapeptide corsslinked tetrapeptide (A2pm->D-ala)) (middle of chain) -> Three disacharide linked murein units (tetrapeptide crosslinked tetrapeptide (A2pm->D-ala), one uncrosslinked tetrapaptide) (middle of chain) in the periplasm. Murein D,D-endopeptidase (murein4px4px4p) (periplasm), encoded by WP_028950108.1.
- Three disacharide linked murein units (tetrapeptide crosslinked tetrapeptide (A2pm->D-ala), one uncrosslinked tetrapaptide) (middle of chain) -> N-Acetyl-D-glucosamine(anhydrous)N-Acetylmuramyl-tetrapeptide + Two disacharide linked murein units, tetrapeptide corsslinked tetrapeptide (A2pm->D-ala) (middle of chain) in the periplasm. Murein lytic transglycosylase (murein4px4p4p) (periplasm), encoded by WP_028950685.1 or WP_037919627.1.
- N-Acetyl-D-glucosamine(anhydrous)N-Acetylmuramyl-tetrapeptide + H2O -> L-alanine-D-glutamate-meso-2,6-diaminoheptanedioate-D-alanine + N-Acetyl-D-glucosamine(anhydrous)N-Acetylmuramic acid in the periplasm. N-Acetyl-D-glucosamine(anhydrous)N-Acetylmuramyl-tetrapeptide amidase (periplasm), encoded by WP_028949742.1.
- H2O + Two disacharide linked murein units, tetrapeptide corsslinked tetrapeptide (A2pm->D-ala) (middle of chain) -> Two linked disacharide tetrapeptide murein units (uncrosslinked, middle of chain) in the periplasm. Murein D,D-endopeptidase (murein4px4p) (periplasm), encoded by WP_028950108.1.
- Two linked disacharide tetrapeptide murein units (uncrosslinked, middle of chain) -> 2 N-Acetyl-D-glucosamine(anhydrous)N-Acetylmuramyl-tetrapeptide in the periplasm. Murein lytic transglycosylase (murein4p4p) (periplasm), encoded by WP_028950685.1 or WP_037919627.1.
- H2O + Two disacharide linked murein units, pentapeptide corsslinked tripeptide (A2pm->A2pm) (middle of chain) -> Two linked disacharide pentapeptide and tripeptide murein units (uncrosslinked, middle of chain) in the periplasm. Murein L,D-endopeptidase (murein5px3p) (periplasm), encoded by WP_028949773.1 or WP_028949893.1 or WP_028949924.1 or WP_028949985.1 or WP_028950521.1 or WP_028951102.1.
- Two linked disacharide tetrapeptide and tripeptide murein units (uncrosslinked, middle of chain) -> N-Acetyl-D-glucosamine(anhydrous)N-Acetylmuramyl-tripeptide + N-Acetyl-D-glucosamine(anhydrous)N-Acetylmuramyl-tetrapeptide in the periplasm. Murein lytic transglycosylase (murein4p3p) (periplasm), encoded by WP_028950685.1 or WP_037919627.1.
- N-Acetyl-D-glucosamine(anhydrous)N-Acetylmuramyl-tripeptide + H2O -> L-alanine-D-glutamate-meso-2,6-diaminoheptanedioate + N-Acetyl-D-glucosamine(anhydrous)N-Acetylmuramic acid in the periplasm. N-Acetyl-D-glucosamine(anhydrous)N-Acetylmuramyl-tripeptide amidase (periplasm), encoded by WP_028949742.1.
- Two linked disacharide tripeptide murein units (uncrosslinked, middle of chain) -> 2 N-Acetyl-D-glucosamine(anhydrous)N-Acetylmuramyl-tripeptide in the periplasm. Murein lytic transglycosylase (murein3p3p) (periplasm), encoded by WP_028950685.1 or WP_037919627.1.